Regulon: FANhyb_rscf00000269.1.g00009.1 targets (part 2 of 7)
Species: Fragaria x ananassa
Database: PlantRegMap
Method: promoter scan with the factor's binding motif, no further support

Genes with the motif in their promoter, continued:
FANhyb_icon00014023_a.1.g00001.1 FANhyb_icon00014065_a.1.g00001.1 FANhyb_icon00014072_a.1.g00001.1 FANhyb_icon00014083_a.1.g00001.1 FANhyb_icon00014133_a.1.g00001.1 FANhyb_icon00014138_a.1.g00001.1 FANhyb_icon00014158_a.1.g00001.1 FANhyb_icon00014163_a.1.g00001.1 FANhyb_icon00014165_a.1.g00001.1 FANhyb_icon00014169_a.1.g00001.1 FANhyb_icon00014252_a.1.g00001.1 FANhyb_icon00014273_a.1.g00001.1 FANhyb_icon00014276_a.1.g00001.1 FANhyb_icon00014308_a.1.g00001.1 FANhyb_icon00014309_a.1.g00001.1 FANhyb_icon00014319_a.1.g00001.1 FANhyb_icon00014357_a.1.g00001.1 FANhyb_icon00014362_a.1.g00001.1 FANhyb_icon00014393_a.1.g00001.1 FANhyb_icon00014399_a.1.g00001.1 FANhyb_icon00014403_a.1.g00001.1 FANhyb_icon00014455_a.1.g00001.1 FANhyb_icon00014460_a.1.g00001.1 FANhyb_icon00014487_a.1.g00001.1 FANhyb_icon00014516_a.1.g00001.1
FANhyb_icon00014543_a.1.g00001.1 FANhyb_icon00014554_a.1.g00001.1 FANhyb_icon00014574_a.1.g00001.1 FANhyb_icon00014579_a.1.g00001.1 FANhyb_icon00014607_a.1.g00001.1 FANhyb_icon00014658_a.1.g00001.1 FANhyb_icon00014667_a.1.g00001.1 FANhyb_icon00014673_a.1.g00001.1 FANhyb_icon00014683_a.1.g00001.1 FANhyb_icon00014693_a.1.g00002.1 FANhyb_icon00014800_a.1.g00001.1 FANhyb_icon00014839_a.1.g00001.1 FANhyb_icon00014908_a.1.g00001.1 FANhyb_icon00015245_a.1.g00001.1 FANhyb_icon00015343_a.1.g00001.1 FANhyb_icon00015344_a.1.g00001.1 FANhyb_icon00015354_a.1.g00001.1 FANhyb_icon00015379_a.1.g00001.1 FANhyb_icon00015406_a.1.g00001.1 FANhyb_icon00015473_a.1.g00001.1 FANhyb_icon00015494_a.1.g00001.1 FANhyb_icon00015508_a.1.g00001.1 FANhyb_icon00015511_a.1.g00001.1 FANhyb_icon00015514_a.1.g00001.1 FANhyb_icon00015515_a.1.g00001.1
FANhyb_icon00015570_a.1.g00001.1 FANhyb_icon00015588_a.1.g00001.1 FANhyb_icon00015718_a.1.g00001.1 FANhyb_icon00015753_a.1.g00001.1 FANhyb_icon00015764_a.1.g00001.1 FANhyb_icon00015775_a.1.g00001.1 FANhyb_icon00015781_a.1.g00001.1 FANhyb_icon00015806_a.1.g00001.1 FANhyb_icon00015810_a.1.g00001.1 FANhyb_icon00015844_a.1.g00001.1 FANhyb_icon00015851_a.1.g00001.1 FANhyb_icon00015864_a.1.g00001.1 FANhyb_icon00015894_a.1.g00001.1 FANhyb_icon00015894_a.1.g00002.1 FANhyb_icon00015909_a.1.g00001.1 FANhyb_icon00015924_a.1.g00001.1 FANhyb_icon00015940_a.1.g00001.1 FANhyb_icon00015961_a.1.g00001.1 FANhyb_icon00015963_a.1.g00001.1 FANhyb_icon00015997_a.1.g00001.1 FANhyb_icon00016029_a.1.g00001.1 FANhyb_icon00016040_a.1.g00001.1 FANhyb_icon00016056_a.1.g00001.1 FANhyb_icon00016137_a.1.g00001.1 FANhyb_icon00016161_a.1.g00001.1
FANhyb_icon00016206_a.1.g00001.1 FANhyb_icon00016240_a.1.g00001.1 FANhyb_icon00016246_a.1.g00001.1 FANhyb_icon00016247_a.1.g00001.1 FANhyb_icon00016255_a.1.g00001.1 FANhyb_icon00016282_a.1.g00001.1 FANhyb_icon00016320_a.1.g00001.1 FANhyb_icon00016360_a.1.g00001.1 FANhyb_icon00016369_a.1.g00001.1 FANhyb_icon00016396_a.1.g00001.1 FANhyb_icon00016466_a.1.g00001.1 FANhyb_icon00016486_a.1.g00001.1 FANhyb_icon00016516_a.1.g00001.1 FANhyb_icon00016530_a.1.g00001.1 FANhyb_icon00016584_a.1.g00001.1 FANhyb_icon00016585_a.1.g00001.1 FANhyb_icon00016616_a.1.g00001.1 FANhyb_icon00016747_a.1.g00001.1 FANhyb_icon00016748_a.1.g00001.1 FANhyb_icon00016777_a.1.g00001.1 FANhyb_icon00016844_a.1.g00001.1 FANhyb_icon00016851_a.1.g00001.1 FANhyb_icon00016862_a.1.g00001.1 FANhyb_icon00016879_a.1.g00001.1 FANhyb_icon00016911_a.1.g00001.1
FANhyb_icon00016918_a.1.g00001.1 FANhyb_icon00016933_a.1.g00001.1 FANhyb_icon00016969_a.1.g00001.1 FANhyb_icon00016977_a.1.g00001.1 FANhyb_icon00017134_a.1.g00001.1 FANhyb_icon00017182_a.1.g00001.1 FANhyb_icon00017237_a.1.g00001.1 FANhyb_icon00017266_a.1.g00001.1 FANhyb_icon00017268_a.1.g00001.1 FANhyb_icon00017274_a.1.g00001.1 FANhyb_icon00017301_a.1.g00001.1 FANhyb_icon00017332_a.1.g00001.1 FANhyb_icon00017343_a.1.g00001.1 FANhyb_icon00017373_a.1.g00001.1 FANhyb_icon00017383_a.1.g00001.1 FANhyb_icon00017459_a.1.g00001.1 FANhyb_icon00017466_a.1.g00001.1 FANhyb_icon00017577_a.1.g00001.1 FANhyb_icon00017601_a.1.g00001.1 FANhyb_icon00017641_a.1.g00001.1 FANhyb_icon00017653_a.1.g00001.1 FANhyb_icon00017675_a.1.g00002.1 FANhyb_icon00017694_a.1.g00001.1 FANhyb_icon00017702_a.1.g00001.1 FANhyb_icon00017762_a.1.g00001.1
FANhyb_icon00017793_a.1.g00001.1 FANhyb_icon00017797_a.1.g00001.1 FANhyb_icon00017918_a.1.g00001.1 FANhyb_icon00017929_a.1.g00001.1 FANhyb_icon00017956_a.1.g00001.1 FANhyb_icon00017999_a.1.g00001.1 FANhyb_icon00018020_a.1.g00001.1 FANhyb_icon00018037_a.1.g00001.1 FANhyb_icon00018066_a.1.g00001.1 FANhyb_icon00018133_a.1.g00001.1 FANhyb_icon00018154_a.1.g00001.1 FANhyb_icon00018295_a.1.g00001.1 FANhyb_icon00018311_a.1.g00001.1 FANhyb_icon00018398_a.1.g00001.1 FANhyb_icon00018413_a.1.g00001.1 FANhyb_icon00018484_a.1.g00001.1 FANhyb_icon00018545_a.1.g00001.1 FANhyb_icon00018570_a.1.g00001.1 FANhyb_icon00018764_a.1.g00001.1 FANhyb_icon00018774_a.1.g00001.1 FANhyb_icon00018781_a.1.g00001.1 FANhyb_icon00018804_a.1.g00001.1 FANhyb_icon00018825_a.1.g00001.1 FANhyb_icon00018869_a.1.g00001.1 FANhyb_icon00018896_a.1.g00001.1
FANhyb_icon00018900_a.1.g00001.1 FANhyb_icon00018991_a.1.g00001.1 FANhyb_icon00019024_a.1.g00001.1 FANhyb_icon00019124_a.1.g00001.1 FANhyb_icon00019147_a.1.g00001.1 FANhyb_icon00019264_a.1.g00001.1 FANhyb_icon00019282_a.1.g00001.1 FANhyb_icon00019309_a.1.g00002.1 FANhyb_icon00019337_a.1.g00001.1 FANhyb_icon00019355_a.1.g00001.1 FANhyb_icon00019412_a.1.g00001.1 FANhyb_icon00019507_a.1.g00001.1 FANhyb_icon00019636_a.1.g00001.1 FANhyb_icon00019657_a.1.g00001.1 FANhyb_icon00019724_a.1.g00001.1 FANhyb_icon00019759_a.1.g00001.1 FANhyb_icon00019829_a.1.g00001.1 FANhyb_icon00019890_a.1.g00001.1 FANhyb_icon00019900_a.1.g00001.1 FANhyb_icon00019904_a.1.g00001.1 FANhyb_icon00019924_a.1.g00001.1 FANhyb_icon00019940_a.1.g00001.1 FANhyb_icon00019977_a.1.g00001.1 FANhyb_icon00020023_a.1.g00001.1 FANhyb_icon00020043_a.1.g00001.1
FANhyb_icon00020048_a.1.g00001.1 FANhyb_icon00020096_a.1.g00001.1 FANhyb_icon00020114_a.1.g00001.1 FANhyb_icon00020153_a.1.g00001.1 FANhyb_icon00020251_a.1.g00001.1 FANhyb_icon00020310_a.1.g00001.1 FANhyb_icon00020312_a.1.g00001.1 FANhyb_icon00020451_a.1.g00001.1 FANhyb_icon00020516_a.1.g00001.1 FANhyb_icon00020543_a.1.g00001.1 FANhyb_icon00020631_a.1.g00001.1 FANhyb_icon00020668_a.1.g00001.1 FANhyb_icon00020738_a.1.g00001.1 FANhyb_icon00020742_a.1.g00001.1 FANhyb_icon00020745_a.1.g00001.1 FANhyb_icon00020768_a.1.g00001.1 FANhyb_icon00020780_a.1.g00001.1 FANhyb_icon00020783_a.1.g00001.1 FANhyb_icon00020803_a.1.g00001.1 FANhyb_icon00020808_a.1.g00001.1 FANhyb_icon00020845_a.1.g00001.1 FANhyb_icon00020849_a.1.g00001.1 FANhyb_icon00020857_a.1.g00001.1 FANhyb_icon00020898_a.1.g00001.1 FANhyb_icon00020907_a.1.g00001.1
FANhyb_icon00020912_a.1.g00001.1 FANhyb_icon00020998_a.1.g00001.1 FANhyb_icon00021006_a.1.g00001.1 FANhyb_icon00021055_a.1.g00001.1 FANhyb_icon00021081_a.1.g00001.1 FANhyb_icon00021249_a.1.g00001.1 FANhyb_icon00021258_a.1.g00001.1 FANhyb_icon00021315_a.1.g00001.1 FANhyb_icon00021385_a.1.g00001.1 FANhyb_icon00021470_a.1.g00001.1 FANhyb_icon00021506_a.1.g00001.1 FANhyb_icon00021536_a.1.g00001.1 FANhyb_icon00021546_a.1.g00001.1 FANhyb_icon00021633_a.1.g00001.1 FANhyb_icon00021648_a.1.g00001.1 FANhyb_icon00021670_a.1.g00001.1 FANhyb_icon00021694_a.1.g00001.1 FANhyb_icon00021712_a.1.g00001.1 FANhyb_icon00021795_a.1.g00001.1 FANhyb_icon00021953_a.1.g00001.1 FANhyb_icon00021956_a.1.g00001.1 FANhyb_icon00022007_a.1.g00001.1 FANhyb_icon00022010_a.1.g00001.1 FANhyb_icon00022129_a.1.g00001.1 FANhyb_icon00022132_a.1.g00001.1
FANhyb_icon00022157_a.1.g00001.1 FANhyb_icon00022171_a.1.g00001.1 FANhyb_icon00022214_a.1.g00001.1 FANhyb_icon00022288_a.1.g00001.1 FANhyb_icon00022338_a.1.g00001.1 FANhyb_icon00022403_a.1.g00001.1 FANhyb_icon00022488_a.1.g00001.1 FANhyb_icon00022517_a.1.g00001.1 FANhyb_icon00022529_a.1.g00001.1 FANhyb_icon00022566_a.1.g00001.1 FANhyb_icon00022647_a.1.g00001.1 FANhyb_icon00022682_a.1.g00001.1 FANhyb_icon00022749_a.1.g00001.1 FANhyb_icon00022782_a.1.g00001.1 FANhyb_icon00022864_a.1.g00001.1 FANhyb_icon00022873_a.1.g00001.1 FANhyb_icon00022939_a.1.g00001.1 FANhyb_icon00022998_a.1.g00001.1 FANhyb_icon00023000_a.1.g00001.1 FANhyb_icon00023028_a.1.g00001.1 FANhyb_icon00023047_a.1.g00001.1 FANhyb_icon00023052_a.1.g00001.1 FANhyb_icon00023081_a.1.g00001.1 FANhyb_icon00023086_a.1.g00001.1 FANhyb_icon00023104_a.1.g00001.1
FANhyb_icon00023114_a.1.g00001.1 FANhyb_icon00023115_a.1.g00001.1 FANhyb_icon00023178_a.1.g00001.1 FANhyb_icon00023267_a.1.g00001.1 FANhyb_icon00023298_a.1.g00001.1 FANhyb_icon00023316_a.1.g00001.1 FANhyb_icon00023329_a.1.g00001.1 FANhyb_icon00023342_a.1.g00001.1 FANhyb_icon00023347_a.1.g00001.1 FANhyb_icon00023385_a.1.g00001.1 FANhyb_icon00023424_a.1.g00001.1 FANhyb_icon00023481_a.1.g00001.1 FANhyb_icon00023486_a.1.g00001.1 FANhyb_icon00023505_a.1.g00001.1 FANhyb_icon00023644_a.1.g00001.1 FANhyb_icon00023658_a.1.g00001.1 FANhyb_icon00023689_a.1.g00001.1 FANhyb_icon00023729_a.1.g00001.1 FANhyb_icon00023782_a.1.g00001.1 FANhyb_icon00023791_a.1.g00001.1 FANhyb_icon00023860_a.1.g00001.1 FANhyb_icon00023942_a.1.g00001.1 FANhyb_icon00023967_a.1.g00001.1 FANhyb_icon00024052_a.1.g00001.1 FANhyb_icon00024056_a.1.g00001.1
FANhyb_icon00024115_a.1.g00001.1 FANhyb_icon00024153_a.1.g00001.1 FANhyb_icon00024192_a.1.g00001.1 FANhyb_icon00024250_a.1.g00001.1 FANhyb_icon00024275_a.1.g00001.1 FANhyb_icon00024289_a.1.g00001.1 FANhyb_icon00024333_a.1.g00001.1 FANhyb_icon00024543_a.1.g00001.1 FANhyb_icon00024625_a.1.g00001.1 FANhyb_icon00024649_a.1.g00001.1 FANhyb_icon00024722_a.1.g00001.1 FANhyb_icon00024742_a.1.g00001.1 FANhyb_icon00024847_a.1.g00001.1 FANhyb_icon00024898_a.1.g00001.1 FANhyb_icon00024929_a.1.g00001.1 FANhyb_icon00025004_a.1.g00001.1 FANhyb_icon00025056_a.1.g00001.1 FANhyb_icon00025097_a.1.g00001.1 FANhyb_icon00025111_a.1.g00001.1 FANhyb_icon00025153_a.1.g00001.1 FANhyb_icon00025221_a.1.g00001.1 FANhyb_icon00025260_a.1.g00001.1 FANhyb_icon00025265_a.1.g00001.1 FANhyb_icon00025280_a.1.g00001.1 FANhyb_icon00025387_a.1.g00001.1
FANhyb_icon00025450_a.1.g00001.1 FANhyb_icon00025454_a.1.g00001.1 FANhyb_icon00025487_a.1.g00001.1 FANhyb_icon00025668_a.1.g00001.1 FANhyb_icon00025749_a.1.g00001.1 FANhyb_icon00025808_a.1.g00001.1 FANhyb_icon00025842_a.1.g00001.1 FANhyb_icon00025931_a.1.g00001.1 FANhyb_icon00025935_a.1.g00001.1 FANhyb_icon00025975_a.1.g00001.1 FANhyb_icon00026033_a.1.g00001.1 FANhyb_icon00026084_a.1.g00001.1 FANhyb_icon00026114_a.1.g00001.1 FANhyb_icon00026122_a.1.g00001.1 FANhyb_icon00026235_a.1.g00001.1 FANhyb_icon00026273_a.1.g00001.1 FANhyb_icon00026300_a.1.g00001.1 FANhyb_icon00026382_a.1.g00001.1 FANhyb_icon00026417_a.1.g00001.1 FANhyb_icon00026436_a.1.g00001.1 FANhyb_icon00026501_a.1.g00001.1 FANhyb_icon00026536_a.1.g00001.1 FANhyb_icon00026575_a.1.g00001.1 FANhyb_icon00026583_a.1.g00001.1 FANhyb_icon00026600_a.1.g00001.1
FANhyb_icon00026620_a.1.g00001.1 FANhyb_icon00026717_a.1.g00001.1 FANhyb_icon00026740_a.1.g00001.1 FANhyb_icon00026818_a.1.g00001.1 FANhyb_icon00026881_a.1.g00001.1 FANhyb_icon00026950_a.1.g00001.1 FANhyb_icon00027257_a.1.g00001.1 FANhyb_icon00027302_a.1.g00001.1 FANhyb_icon00027357_a.1.g00001.1 FANhyb_icon00027437_a.1.g00001.1 FANhyb_icon00027481_a.1.g00001.1 FANhyb_icon00027518_a.1.g00001.1 FANhyb_icon00027575_a.1.g00001.1 FANhyb_icon00027598_a.1.g00001.1 FANhyb_icon00027613_a.1.g00001.1 FANhyb_icon00027655_a.1.g00001.1 FANhyb_icon00027779_a.1.g00001.1 FANhyb_icon00027896_a.1.g00001.1 FANhyb_icon00027953_a.1.g00001.1 FANhyb_icon00027956_a.1.g00001.1 FANhyb_icon00028032_a.1.g00001.1 FANhyb_icon00028042_a.1.g00001.1 FANhyb_icon00028112_a.1.g00001.1 FANhyb_icon00028113_a.1.g00001.1 FANhyb_icon00028133_a.1.g00001.1
FANhyb_icon00028157_a.1.g00001.1 FANhyb_icon00028174_a.1.g00001.1 FANhyb_icon00028240_a.1.g00001.1 FANhyb_icon00028240_a.1.g00002.1 FANhyb_icon00028245_a.1.g00001.1 FANhyb_icon00028308_a.1.g00001.1 FANhyb_icon00028316_a.1.g00001.1 FANhyb_icon00028332_a.1.g00001.1 FANhyb_icon00028382_a.1.g00001.1 FANhyb_icon00028391_a.1.g00001.1 FANhyb_icon00028505_a.1.g00001.1 FANhyb_icon00028512_a.1.g00001.1 FANhyb_icon00028524_a.1.g00001.1 FANhyb_icon00028570_a.1.g00001.1 FANhyb_icon00028616_a.1.g00001.1 FANhyb_icon00028668_a.1.g00001.1 FANhyb_icon00028904_a.1.g00001.1 FANhyb_icon00028925_a.1.g00001.1 FANhyb_icon00029054_a.1.g00001.1 FANhyb_icon00029058_a.1.g00001.1 FANhyb_icon00029102_a.1.g00001.1 FANhyb_icon00029110_a.1.g00001.1 FANhyb_icon00029114_a.1.g00001.1 FANhyb_icon00029153_a.1.g00001.1 FANhyb_icon00029156_a.1.g00001.1
FANhyb_icon00029185_a.1.g00001.1 FANhyb_icon00029215_a.1.g00001.1 FANhyb_icon00029253_a.1.g00001.1 FANhyb_icon00029273_a.1.g00001.1 FANhyb_icon00029392_a.1.g00001.1 FANhyb_icon00029470_a.1.g00001.1 FANhyb_icon00029474_a.1.g00001.1 FANhyb_icon00029498_a.1.g00001.1 FANhyb_icon00029499_a.1.g00001.1 FANhyb_icon00029520_a.1.g00001.1 FANhyb_icon00029532_a.1.g00001.1 FANhyb_icon00029537_a.1.g00001.1 FANhyb_icon00029560_a.1.g00001.1 FANhyb_icon00029712_a.1.g00001.1 FANhyb_icon00029738_a.1.g00001.1 FANhyb_icon00029785_a.1.g00001.1 FANhyb_icon00029948_a.1.g00001.1 FANhyb_icon00029984_a.1.g00001.1 FANhyb_icon00029997_a.1.g00001.1 FANhyb_icon00030038_a.1.g00001.1 FANhyb_icon00030180_a.1.g00001.1 FANhyb_icon00030196_a.1.g00001.1 FANhyb_icon00030275_a.1.g00001.1 FANhyb_icon00030318_a.1.g00001.1 FANhyb_icon00030355_a.1.g00001.1
FANhyb_icon00030391_a.1.g00001.1 FANhyb_icon00030477_a.1.g00001.1 FANhyb_icon00030516_a.1.g00001.1 FANhyb_icon00030525_a.1.g00001.1 FANhyb_icon00030557_a.1.g00001.1 FANhyb_icon00030607_a.1.g00001.1 FANhyb_icon00030614_a.1.g00001.1 FANhyb_icon00030720_a.1.g00001.1 FANhyb_icon00030730_a.1.g00001.1 FANhyb_icon00030757_a.1.g00001.1 FANhyb_icon00030828_a.1.g00001.1 FANhyb_icon00030840_a.1.g00001.1 FANhyb_icon00030904_a.1.g00001.1 FANhyb_icon00030933_a.1.g00001.1 FANhyb_icon00030990_a.1.g00001.1 FANhyb_icon00030999_a.1.g00001.1 FANhyb_icon00031049_a.1.g00001.1 FANhyb_icon00031148_a.1.g00001.1 FANhyb_icon00031212_a.1.g00001.1 FANhyb_icon00031234_a.1.g00001.1 FANhyb_icon00031360_a.1.g00001.1 FANhyb_icon00031608_a.1.g00001.1 FANhyb_icon00031661_a.1.g00001.1 FANhyb_icon00031716_a.1.g00001.1 FANhyb_icon00031785_a.1.g00001.1
FANhyb_icon00031811_a.1.g00001.1 FANhyb_icon00031819_a.1.g00001.1 FANhyb_icon00031842_a.1.g00001.1 FANhyb_icon00031843_a.1.g00001.1 FANhyb_icon00031920_a.1.g00001.1 FANhyb_icon00032004_a.1.g00001.1 FANhyb_icon00032096_a.1.g00001.1 FANhyb_icon00032142_a.1.g00001.1 FANhyb_icon00032179_a.1.g00001.1 FANhyb_icon00032185_a.1.g00001.1 FANhyb_icon00032204_a.1.g00001.1 FANhyb_icon00032266_a.1.g00001.1 FANhyb_icon00032470_a.1.g00001.1 FANhyb_icon00032484_a.1.g00001.1 FANhyb_icon00032528_a.1.g00001.1 FANhyb_icon00032548_a.1.g00001.1 FANhyb_icon00032563_a.1.g00001.1 FANhyb_icon00032616_a.1.g00001.1 FANhyb_icon00032772_a.1.g00001.1 FANhyb_icon00032812_a.1.g00001.1 FANhyb_icon00032997_a.1.g00001.1 FANhyb_icon00033029_a.1.g00001.1 FANhyb_icon00033048_a.1.g00001.1 FANhyb_icon00033085_a.1.g00001.1 FANhyb_icon00033322_a.1.g00001.1
FANhyb_icon00033421_a.1.g00001.1 FANhyb_icon00033543_a.1.g00001.1 FANhyb_icon00033550_a.1.g00001.1 FANhyb_icon00033616_a.1.g00001.1 FANhyb_icon00033651_a.1.g00001.1 FANhyb_icon00033690_a.1.g00001.1 FANhyb_icon00033795_a.1.g00001.1 FANhyb_icon00033951_a.1.g00001.1 FANhyb_icon00034044_a.1.g00001.1 FANhyb_icon00034079_a.1.g00001.1 FANhyb_icon00034119_a.1.g00001.1 FANhyb_icon00034189_a.1.g00001.1 FANhyb_icon00034378_a.1.g00001.1 FANhyb_icon00034426_a.1.g00001.1 FANhyb_icon00034463_a.1.g00001.1 FANhyb_icon00034592_a.1.g00001.1 FANhyb_icon00034636_a.1.g00001.1 FANhyb_icon00034683_a.1.g00001.1 FANhyb_icon00034735_a.1.g00001.1 FANhyb_icon00034762_a.1.g00001.1 FANhyb_icon00034841_a.1.g00001.1 FANhyb_icon00034846_a.1.g00001.1 FANhyb_icon00034957_a.1.g00001.1 FANhyb_icon00035010_a.1.g00001.1 FANhyb_icon00035023_a.1.g00001.1
FANhyb_icon00035147_a.1.g00001.1 FANhyb_icon00035156_a.1.g00001.1 FANhyb_icon00035157_a.1.g00001.1 FANhyb_icon00035172_a.1.g00001.1 FANhyb_icon00035186_a.1.g00001.1 FANhyb_icon00035193_a.1.g00001.1 FANhyb_icon00035230_a.1.g00001.1 FANhyb_icon00035282_a.1.g00001.1 FANhyb_icon00035464_a.1.g00001.1 FANhyb_icon00035501_a.1.g00001.1 FANhyb_icon00035527_a.1.g00001.1 FANhyb_icon00035571_a.1.g00001.1 FANhyb_icon00035638_a.1.g00001.1 FANhyb_icon00035757_a.1.g00001.1 FANhyb_icon00035785_a.1.g00001.1 FANhyb_icon00035808_a.1.g00001.1 FANhyb_icon00035943_a.1.g00001.1 FANhyb_icon00036034_a.1.g00001.1 FANhyb_icon00036148_a.1.g00001.1 FANhyb_icon00036168_a.1.g00001.1 FANhyb_icon00036209_a.1.g00001.1 FANhyb_icon00036220_a.1.g00001.1 FANhyb_icon00036289_a.1.g00001.1 FANhyb_icon00036311_a.1.g00001.1 FANhyb_icon00036376_a.1.g00001.1
FANhyb_icon00036383_a.1.g00001.1 FANhyb_icon00036474_a.1.g00001.1 FANhyb_icon00036556_a.1.g00001.1 FANhyb_icon00036684_a.1.g00001.1 FANhyb_icon00036907_a.1.g00001.1 FANhyb_icon00036967_a.1.g00001.1 FANhyb_icon00036989_a.1.g00001.1 FANhyb_icon00037037_a.1.g00001.1 FANhyb_icon00037049_a.1.g00001.1 FANhyb_icon00037124_a.1.g00001.1 FANhyb_icon00037214_a.1.g00001.1 FANhyb_icon00037240_a.1.g00001.1 FANhyb_icon00037377_a.1.g00001.1 FANhyb_icon00037516_a.1.g00001.1 FANhyb_icon00037545_a.1.g00001.1 FANhyb_icon00037551_a.1.g00001.1 FANhyb_icon00037617_a.1.g00001.1 FANhyb_icon00037625_a.1.g00001.1 FANhyb_icon00037681_a.1.g00001.1 FANhyb_icon00037798_a.1.g00001.1 FANhyb_icon00037825_a.1.g00001.1 FANhyb_icon00037874_a.1.g00001.1 FANhyb_icon00037894_a.1.g00001.1 FANhyb_icon00038080_a.1.g00001.1 FANhyb_icon00038233_a.1.g00001.1
FANhyb_icon00038368_a.1.g00001.1 FANhyb_icon00038391_a.1.g00001.1 FANhyb_icon00038393_a.1.g00001.1 FANhyb_icon00038500_a.1.g00001.1 FANhyb_icon00038549_a.1.g00001.1 FANhyb_icon00038607_a.1.g00001.1 FANhyb_icon00038750_a.1.g00001.1 FANhyb_icon00039030_a.1.g00001.1 FANhyb_icon00039089_a.1.g00001.1 FANhyb_icon00039117_a.1.g00001.1 FANhyb_icon00039148_a.1.g00001.1 FANhyb_icon00039157_a.1.g00001.1 FANhyb_icon00039298_a.1.g00001.1 FANhyb_icon00039300_a.1.g00001.1 FANhyb_icon00039429_a.1.g00001.1 FANhyb_icon00039448_a.1.g00001.1 FANhyb_icon00039646_a.1.g00001.1 FANhyb_icon00039713_a.1.g00001.1 FANhyb_icon00039737_a.1.g00001.1 FANhyb_icon00039815_a.1.g00001.1 FANhyb_icon00040018_a.1.g00001.1 FANhyb_icon00040027_a.1.g00001.1 FANhyb_icon00040032_a.1.g00001.1 FANhyb_icon00040046_a.1.g00001.1 FANhyb_icon00040061_a.1.g00001.1
FANhyb_icon00040258_a.1.g00001.1 FANhyb_icon00040343_a.1.g00001.1 FANhyb_icon00040402_a.1.g00001.1 FANhyb_icon00040425_a.1.g00001.1 FANhyb_icon00040556_a.1.g00001.1 FANhyb_icon00040853_a.1.g00001.1 FANhyb_icon00040964_a.1.g00001.1 FANhyb_icon00041025_a.1.g00001.1 FANhyb_icon00041134_a.1.g00001.1 FANhyb_icon00041202_a.1.g00001.1 FANhyb_icon00041270_a.1.g00001.1 FANhyb_icon00041342_a.1.g00001.1 FANhyb_icon00041496_a.1.g00001.1 FANhyb_icon00041543_a.1.g00001.1 FANhyb_icon00041619_a.1.g00001.1 FANhyb_icon00041742_a.1.g00001.1 FANhyb_icon00041801_a.1.g00001.1 FANhyb_icon00042056_a.1.g00001.1 FANhyb_icon00042080_a.1.g00001.1 FANhyb_icon00042119_a.1.g00001.1 FANhyb_icon00042163_a.1.g00001.1 FANhyb_icon00042299_a.1.g00001.1 FANhyb_icon00042328_a.1.g00001.1 FANhyb_icon00042521_a.1.g00001.1 FANhyb_icon00042592_a.1.g00001.1
FANhyb_icon00042802_a.1.g00001.1 FANhyb_icon00042828_a.1.g00001.1 FANhyb_icon00042861_a.1.g00001.1 FANhyb_icon00042943_a.1.g00001.1 FANhyb_icon00042981_a.1.g00001.1 FANhyb_icon00043014_a.1.g00001.1 FANhyb_icon00043079_a.1.g00001.1 FANhyb_icon00043105_a.1.g00001.1 FANhyb_icon00043141_a.1.g00001.1 FANhyb_icon00043152_a.1.g00001.1 FANhyb_icon00043230_a.1.g00001.1 FANhyb_icon00043255_a.1.g00001.1 FANhyb_icon00043303_a.1.g00001.1 FANhyb_icon00043353_a.1.g00001.1 FANhyb_icon00043440_a.1.g00001.1 FANhyb_icon00043653_a.1.g00001.1 FANhyb_icon00043943_a.1.g00001.1 FANhyb_icon00043975_a.1.g00001.1 FANhyb_icon00044000_a.1.g00001.1 FANhyb_icon00044047_a.1.g00001.1 FANhyb_icon00044084_a.1.g00001.1 FANhyb_icon00044190_a.1.g00001.1 FANhyb_icon00044292_a.1.g00001.1 FANhyb_icon00044735_a.1.g00001.1 FANhyb_icon00044749_a.1.g00001.1
FANhyb_icon00045122_a.1.g00001.1 FANhyb_icon00045158_a.1.g00001.1 FANhyb_icon00045386_a.1.g00001.1 FANhyb_icon00045389_a.1.g00001.1 FANhyb_icon00045589_a.1.g00001.1 FANhyb_icon00045648_a.1.g00001.1 FANhyb_icon00045666_a.1.g00001.1 FANhyb_icon00045718_a.1.g00001.1 FANhyb_icon00045760_a.1.g00001.1 FANhyb_icon00046105_a.1.g00001.1 FANhyb_icon00046354_a.1.g00001.1 FANhyb_icon00046520_a.1.g00001.1 FANhyb_icon00046523_a.1.g00001.1 FANhyb_icon00046565_a.1.g00001.1 FANhyb_icon00046723_a.1.g00001.1 FANhyb_icon00046799_a.1.g00001.1 FANhyb_icon00046856_a.1.g00001.1 FANhyb_icon00046912_a.1.g00001.1 FANhyb_icon00047014_a.1.g00001.1 FANhyb_icon00047148_a.1.g00001.1 FANhyb_icon00047200_a.1.g00001.1 FANhyb_icon00047476_a.1.g00001.1 FANhyb_icon00047605_a.1.g00001.1 FANhyb_icon00047614_a.1.g00001.1 FANhyb_icon00047914_a.1.g00001.1
FANhyb_icon00048275_a.1.g00002.1 FANhyb_icon00048341_a.1.g00001.1 FANhyb_icon00048343_a.1.g00001.1 FANhyb_icon00048372_a.1.g00001.1 FANhyb_icon00048751_a.1.g00001.1 FANhyb_icon00048856_a.1.g00001.1 FANhyb_icon00048886_a.1.g00001.1 FANhyb_icon00048986_a.1.g00001.1 FANhyb_icon00049041_a.1.g00001.1 FANhyb_icon00049078_a.1.g00001.1 FANhyb_icon00049166_a.1.g00001.1 FANhyb_icon00049431_a.1.g00001.1 FANhyb_icon00049595_a.1.g00001.1 FANhyb_icon00049626_a.1.g00001.1 FANhyb_icon00049849_a.1.g00001.1 FANhyb_icon00049934_a.1.g00001.1 FANhyb_icon00050148_a.1.g00001.1 FANhyb_icon00050532_a.1.g00001.1 FANhyb_icon00050646_a.1.g00001.1 FANhyb_icon00050706_a.1.g00001.1 FANhyb_icon00050897_a.1.g00001.1 FANhyb_icon00050943_a.1.g00001.1 FANhyb_icon00051423_a.1.g00001.1 FANhyb_icon00051498_a.1.g00001.1 FANhyb_icon00051509_a.1.g00001.1
FANhyb_icon00051720_a.1.g00001.1 FANhyb_icon00051885_a.1.g00001.1 FANhyb_icon00052223_a.1.g00001.1 FANhyb_icon00052333_a.1.g00001.1 FANhyb_icon00052341_a.1.g00001.1 FANhyb_icon00052387_a.1.g00001.1 FANhyb_icon00052540_a.1.g00001.1 FANhyb_icon00052606_a.1.g00001.1 FANhyb_icon00052677_a.1.g00001.1 FANhyb_icon00052781_a.1.g00001.1 FANhyb_icon00053050_a.1.g00001.1 FANhyb_icon00053112_a.1.g00001.1 FANhyb_icon00053171_a.1.g00001.1 FANhyb_icon00053332_a.1.g00001.1 FANhyb_icon00053341_a.1.g00001.1 FANhyb_icon00054158_a.1.g00001.1 FANhyb_icon00054504_a.1.g00001.1 FANhyb_icon00054529_a.1.g00001.1 FANhyb_icon00054626_a.1.g00001.1 FANhyb_icon00054708_a.1.g00001.1 FANhyb_icon00055076_a.1.g00001.1 FANhyb_icon00055160_a.1.g00001.1 FANhyb_icon00055284_a.1.g00001.1 FANhyb_icon00055720_a.1.g00001.1 FANhyb_icon00055812_a.1.g00001.1
FANhyb_icon00056199_a.1.g00001.1 FANhyb_icon00056857_a.1.g00001.1 FANhyb_icon00056969_a.1.g00001.1 FANhyb_icon00057020_a.1.g00001.1 FANhyb_icon00058428_a.1.g00001.1 FANhyb_icon00059036_a.1.g00001.1 FANhyb_icon00059336_a.1.g00001.1 FANhyb_icon00059852_a.1.g00001.1 FANhyb_icon00059933_a.1.g00001.1 FANhyb_icon00060335_a.1.g00001.1 FANhyb_icon00060620_a.1.g00001.1 FANhyb_icon00061480_a.1.g00001.1 FANhyb_icon00061687_a.1.g00001.1 FANhyb_icon00061897_a.1.g00001.1 FANhyb_icon00061995_a.1.g00001.1 FANhyb_icon00062307_a.1.g00001.1 FANhyb_icon00063758_a.1.g00001.1 FANhyb_icon00064217_a.1.g00001.1 FANhyb_icon00064609_a.1.g00001.1 FANhyb_icon00064717_a.1.g00001.1 FANhyb_icon00065056_a.1.g00001.1 FANhyb_icon13507373_r.1.g00001.1 FANhyb_icon13625729_r.1.g00001.1 FANhyb_icon13844477_r.1.g00001.1 FANhyb_icon13871675_r.1.g00001.1
FANhyb_icon13952237_o.1.g00001.1 FANhyb_icon13986195_s.1.g00001.1 FANhyb_icon14122303_r.1.g00001.1 FANhyb_icon14122303_r.1.g00002.1 FANhyb_icon14130491_s.1.g00001.1 FANhyb_icon14275623_s.1.g00001.1 FANhyb_icon14366691_o.1.g00001.1 FANhyb_icon14415955_r.1.g00001.1 FANhyb_icon14427107_r.1.g00001.1 FANhyb_icon14427309_s.1.g00001.1 FANhyb_icon14460463_r.1.g00001.1 FANhyb_icon14473545_s.1.g00001.1 FANhyb_icon14533401_s.1.g00001.1 FANhyb_icon14629641_s.1.g00001.1 FANhyb_icon14640547_r.1.g00001.1 FANhyb_icon14769687_s.1.g00001.1 FANhyb_icon14838779_r.1.g00001.1 FANhyb_icon14870107_s.1.g00001.1 FANhyb_icon14983135_r.1.g00001.1 FANhyb_icon15073987_o.1.g00001.1 FANhyb_icon15275053_o.1.g00001.1 FANhyb_icon15379901_o.1.g00001.1 FANhyb_icon15426177_o.1.g00001.1 FANhyb_icon15484245_r.1.g00001.1 FANhyb_icon15510550_o.1.g00001.1
FANhyb_icon15569672_r.1.g00001.1 FANhyb_icon15687438_r.1.g00001.1 FANhyb_icon15790742_s.1.g00001.1 FANhyb_icon15790744_s.1.g00001.1 FANhyb_icon15844144_o.1.g00001.1 FANhyb_icon15846022_s.1.g00001.1 FANhyb_icon15881494_r.1.g00001.1 FANhyb_icon15910290_r.1.g00001.1 FANhyb_icon15936502_s.1.g00001.1 FANhyb_icon16022923_s.1.g00001.1 FANhyb_icon16050375_s.1.g00001.1 FANhyb_icon16050377_s.1.g00001.1 FANhyb_icon16108615_o.1.g00001.1 FANhyb_icon16127757_s.1.g00001.1 FANhyb_icon16161287_o.1.g00001.1 FANhyb_icon16210921_o.1.g00001.1 FANhyb_icon16255527_s.1.g00001.1 FANhyb_icon16301017_s.1.g00001.1 FANhyb_icon16326099_r.1.g00001.1 FANhyb_icon16374649_s.1.g00001.1 FANhyb_icon16380449_s.1.g00001.1 FANhyb_icon16454495_r.1.g00001.1 FANhyb_icon16481071_o.1.g00001.1 FANhyb_icon16575469_r.1.g00001.1 FANhyb_icon16788475_s.1.g00001.1
FANhyb_icon16799731_o.1.g00001.1 FANhyb_icon16818153_s.1.g00001.1 FANhyb_icon16900636_r.1.g00001.1 FANhyb_icon16938972_o.1.g00001.1 FANhyb_icon16951966_r.1.g00001.1 FANhyb_icon16959794_o.1.g00001.1 FANhyb_icon17000936_o.1.g00001.1 FANhyb_icon17024430_s.1.g00001.1 FANhyb_icon17024432_s.1.g00001.1 FANhyb_icon17025924_s.1.g00001.1 FANhyb_icon17058718_o.1.g00001.1 FANhyb_icon17095296_o.1.g00001.1 FANhyb_icon17122789_o.1.g00001.1 FANhyb_icon17122823_r.1.g00001.1 FANhyb_icon17129909_o.1.g00001.1 FANhyb_icon17186362_s.1.g00001.1 FANhyb_icon17192882_o.1.g00001.1 FANhyb_icon17237842_o.1.g00001.1 FANhyb_icon17302476_s.1.g00001.1 FANhyb_icon17307970_o.1.g00001.1 FANhyb_icon17376840_o.1.g00001.1 FANhyb_icon17384308_o.1.g00001.1 FANhyb_icon17414040_r.1.g00001.1 FANhyb_icon17460176_s.1.g00001.1 FANhyb_icon17591909_s.1.g00001.1
FANhyb_icon17597487_o.1.g00001.1 FANhyb_icon17617807_o.1.g00001.1 FANhyb_icon17682701_o.1.g00001.1 FANhyb_icon17694399_o.1.g00001.1 FANhyb_icon17723009_o.1.g00001.1 FANhyb_icon17788059_o.1.g00001.1 FANhyb_icon17792573_r.1.g00001.1 FANhyb_icon17851115_o.1.g00001.1 FANhyb_icon17854355_s.1.g00001.1 FANhyb_icon17856497_s.1.g00001.1 FANhyb_icon17856499_s.1.g00001.1 FANhyb_icon17869019_s.1.g00001.1 FANhyb_icon17888385_o.1.g00001.1 FANhyb_icon17888507_o.1.g00002.1 FANhyb_icon17900603_s.1.g00001.1 FANhyb_icon17913787_s.1.g00001.1 FANhyb_icon17951253_s.1.g00001.1 FANhyb_icon17964987_s.1.g00001.1 FANhyb_icon17997629_s.1.g00001.1 FANhyb_icon18001687_o.1.g00001.1 FANhyb_icon18005047_o.1.g00001.1 FANhyb_icon18023333_s.1.g00001.1 FANhyb_icon18025141_o.1.g00001.1 FANhyb_icon18028699_s.1.g00001.1 FANhyb_icon18034063_o.1.g00001.1
FANhyb_icon18046601_s.1.g00001.1 FANhyb_icon18113231_s.1.g00001.1 FANhyb_icon18129947_s.1.g00001.1 FANhyb_icon18140181_s.1.g00001.1 FANhyb_icon18143367_s.1.g00001.1 FANhyb_icon18143619_s.1.g00001.1 FANhyb_icon18146875_o.1.g00001.1 FANhyb_icon18148175_s.1.g00001.1 FANhyb_icon18156345_s.1.g00001.1 FANhyb_icon18169115_s.1.g00001.1 FANhyb_icon18178817_r.1.g00001.1 FANhyb_icon18189113_r.1.g00001.1 FANhyb_icon18196103_o.1.g00001.1 FANhyb_icon18203051_s.1.g00001.1 FANhyb_icon18206685_s.1.g00001.1 FANhyb_icon18208875_s.1.g00001.1 FANhyb_icon18210973_o.1.g00001.1 FANhyb_icon18221507_s.1.g00001.1 FANhyb_icon18232735_o.1.g00001.1 FANhyb_icon18239585_s.1.g00001.1 FANhyb_icon18256847_o.1.g00001.1 FANhyb_icon18262821_s.1.g00001.1 FANhyb_icon18269095_s.1.g00001.1 FANhyb_icon18269427_o.1.g00002.1 FANhyb_icon18272371_s.1.g00001.1
FANhyb_icon18272745_o.1.g00001.1 FANhyb_icon18287307_s.1.g00001.1 FANhyb_icon18295673_s.1.g00001.1 FANhyb_icon18310933_s.1.g00001.1 FANhyb_icon18338791_s.1.g00001.1 FANhyb_icon18351799_s.1.g00001.1 FANhyb_icon18380151_s.1.g00001.1 FANhyb_icon18382817_o.1.g00001.1 FANhyb_icon18387401_s.1.g00001.1 FANhyb_icon18391677_s.1.g00001.1 FANhyb_icon18405851_s.1.g00001.1 FANhyb_icon18410205_s.1.g00001.1 FANhyb_icon18422123_o.1.g00001.1 FANhyb_icon18425539_o.1.g00001.1 FANhyb_icon18468929_r.1.g00001.1 FANhyb_icon18472373_s.1.g00001.1 FANhyb_icon18488037_s.1.g00001.1 FANhyb_icon18489063_s.1.g00001.1 FANhyb_icon18502345_o.1.g00001.1 FANhyb_icon18502861_o.1.g00001.1 FANhyb_icon18522371_o.1.g00001.1 FANhyb_icon18561389_s.1.g00001.1 FANhyb_icon18587687_s.1.g00001.1 FANhyb_icon18592457_s.1.g00001.1 FANhyb_icon18608319_s.1.g00001.1
